Organism: Paracoccus laeviglucosivorans. Proteins placed by automatic annotation (unreviewed entries).

Sub-pathway: AMP from IMP
Step 1 of 2: adenylosuccinate synthase (EC 6.3.4.4). Genes: purA (SAMN06265221_101227, A0A521ANF3)
  IMP + L-aspartate + GTP = N(6)-(1,2-dicarboxyethyl)-AMP + GDP + phosphate + 2 H(+) [RHEA:15753]
Step 2 of 2: adenylosuccinate lyase (EC 4.3.2.2). Genes: SAMN06265221_104230 (A0A521CDZ3)
  (2S)-2-[5-amino-1-(5-phospho-beta-D-ribosyl)imidazole-4-carboxamido]succinate = 5-amino-1-(5-phospho-beta-D-ribosyl)imidazole-4-carboxamide + fumarate [RHEA:23920]
  N(6)-(1,2-dicarboxyethyl)-AMP = fumarate + AMP [RHEA:16853]

Pathway: AMP biosynthesis via de novo pathway (purine metabolism) in Paracoccus laeviglucosivorans.
